Fatty acids biosynthesis in Arcobacter nitrofigilis DSM 7299

Genome GCF_000092245.1 (Campylobacterota); 15 of 15 orthologous groups present.

- AccA, Acetyl-CoA carboxylase alpha subunit (COG0825; EC 6.4.1.2): ARNIT_RS02480 (WP_013134304.1, 312 aa)
- AccB, Biotin carboxyl carrier protein (COG0511): ARNIT_RS00655 (WP_013133944.1, 150 aa), ARNIT_RS08540 (WP_013135512.1, 605 aa)
- AccC, Biotin carboxylase (COG0439; EC 6.3.4.14): ARNIT_RS00660 (WP_013133945.1, 450 aa), ARNIT_RS14815 (WP_013136739.1, 369 aa)
- AccD, Acetyl-CoA carboxylase beta subunit (COG0777; EC 6.4.1.2): ARNIT_RS03505 (WP_013134512.1, 289 aa)
- FabD, Malonyl CoA-acyl carrier protein transacylase (COG0331; EC 2.3.1.39): ARNIT_RS11650 (WP_013136129.1, 309 aa)
- FabH, 3-oxoacyl-[acyl-carrier-protein] synthase III (COG0332; EC 2.3.1.41;EC 2.3.1.180): ARNIT_RS11505 (WP_013136106.1, 381 aa), ARNIT_RS13830 (WP_013136545.1, 332 aa)
- FabG, 3-oxoacyl-[acyl-carrier-protein] reductase (COG1028; EC 1.1.1.100): ARNIT_RS02495 (WP_013134307.1, 247 aa), ARNIT_RS04275 (WP_013134659.1, 236 aa), ARNIT_RS10020 (WP_148216684.1, 232 aa), ARNIT_RS10595 (WP_013135927.1, 259 aa), ARNIT_RS11565 (WP_013136118.1, 234 aa), ARNIT_RS16125 (WP_013136007.1, 2569 aa)
- FabA, 3-hydroxymyristoyl/3-hydroxydecanoyl-[acyl carrier protein] dehydratase (COG0764; EC 4.2.1.59): ARNIT_RS15110 (WP_013136798.1, 147 aa)
- FabI, Enoyl-[acyl-carrier-protein] reductase (COG0623; EC 1.3.1.9): ARNIT_RS02135 (WP_013134235.1, 275 aa)
- FabB, 3-oxoacyl-[acyl-carrier-protein] synthase (COG0304; EC 2.3.1.41): ARNIT_RS02485 (WP_013134305.1, 419 aa), ARNIT_RS11525 (WP_013136110.1, 382 aa), ARNIT_RS11595 (WP_013136124.1, 371 aa)
- PaaJ, Acetyl-CoA acetyltransferase (COG0183; EC 2.3.1.9): ARNIT_RS06730 (WP_013135151.1, 423 aa)
- FadB, 3-hydroxyacyl-CoA dehydrogenase (COG1250; EC 1.1.1.35): ARNIT_RS06725 (WP_013135150.1, 706 aa)
- CaiD, Enoyl-CoA hydratase/carnithine racemase (COG1024; EC 4.2.1.17;EC 4.2.1.149): ARNIT_RS06725 (WP_013135150.1, 706 aa)
- CaiA, Acyl-CoA dehydrogenase (COG1960; EC 1.3.99.-): ARNIT_RS05925 (WP_013134988.1, 374 aa), ARNIT_RS06720 (WP_013135149.1, 786 aa)
- AcpP, Acyl carrier protein (COG0236): ARNIT_RS02490 (WP_013134306.1, 76 aa), ARNIT_RS10975 (WP_013136009.1, 1132 aa), ARNIT_RS11590 (WP_013136123.1, 83 aa)
